Squalene and cholesterol synthesis in Enterococcus faecalis ERR2230117
Subsystem of AGORA2 Enterococcus faecalis ERR2230117, a genome-scale metabolic model of Enterococcus faecalis ERR2230117, version 2.01. It holds 5 reactions and 5 genes.

1. Hydroxymethylglutaryl CoA synthase, EC 2.3.3.10
   CoA + H+ + Hydroxymethylglutaryl-CoA ⇌ Acetoacetyl-CoA + Acetyl-CoA + H2O  (cytosol)
   Genes: ERR2230117.contigs.RAST.CDS.1395

2. Mevalonate Kinase (ATP) Cytosol
   ATP + (R)-mevalonate → (R)-5-phosphonatomevalonate(3-) + ADP + H+  (cytosol)
   Genes: ERR2230117.contigs.RAST.CDS.1485

3. Phosphomevalonate Kinase, Cytosol
   (R)-5-phosphonatomevalonate(3-) + ATP → (R)-5-Diphosphomevalonate + ADP  (cytosol)
   Genes: ERR2230117.contigs.RAST.CDS.1483

4. Diphosphomevalonate Decarboxylase, Cytosol
   (R)-5-Diphosphomevalonate + ATP → ADP + CO2 + Isopentenyl diphosphate + phosphate  (cytosol)
   Genes: ERR2230117.contigs.RAST.CDS.1484

5. Isopentenyl-Diphosphate D-Isomerase, EC 5.3.3.2
   Isopentenyl diphosphate ⇌ Dimethylallyl diphosphate  (cytosol)
   Genes: ERR2230117.contigs.RAST.CDS.1482